Lipoteichoic acid biosynthesis in Sporolactobacillus shoreae

Class: Cell wall biogenesis. Proteins placed by automatic annotation (unreviewed entries).

Member: D-alanine--[D-alanyl-carrier protein] ligase (EC 6.2.1.54). Genes: dltA (E4665_05825, A0A4Z0GRI0)
  holo-[D-alanyl-carrier protein] + D-alanine + ATP = D-alanyl-[D-alanyl-carrier protein] + AMP + diphosphate [RHEA:55132]
Other members. Genes: dltC (E4665_05815, A0A4Z0GNT0), dltD (E4665_05810, A0A4Z0GNX9), dltB (E4665_05820, A0A4Z0GQK1)
